XMP biosynthesis via de novo pathway in Halomonas caseinilytica

Class: Purine metabolism. Proteins placed by automatic annotation (unreviewed entries).

Sub-pathway: XMP from IMP
Step 1 of 1: IMP dehydrogenase (EC 1.1.1.205). Genes: guaB (SAMN05192556_10327, A0A1M6SJB1)
  IMP + NAD(+) + H2O = XMP + NADH + H(+) [RHEA:11708]
